A KEGG organism pathway
Organism: Campylobacter ornithocola (Prokaryotes > Bacteria > Campylobacterota > Campylobacter)
Genes are placed on KEGG's reference pathway by orthology. The organism may not use every step.

## Reactions
- Succinate <=> Fumarate. Quinone + Succinate <=> Hydroquinone + Fumarate (R02164, EC 1.3.5.1). Catalysed by succinate dehydrogenase flavoprotein subunit: frdA (CORN_0338); succinate dehydrogenase iron-sulfur subunit: frdB (CORN_0339); succinate dehydrogenase subunit C: frdC (CORN_0337).
- Pyruvate => (S)-2-Acetolactate. (S)-2-Acetolactate + CO2 <=> 2 Pyruvate (R00226, EC 2.2.1.6). Catalysed by acetolactate synthase I/II/III large subunit: ilvI (CORN_0912); acetolactate synthase I/III small subunit: ilvH (CORN_0911).
- Pyruvate => Acetyl-CoA. 2 Reduced ferredoxin + Acetyl-CoA + CO2 + 2 H+ <=> 2 Oxidized ferredoxin + Pyruvate + CoA (R01196, EC 1.2.7.1, 1.2.7.11). Catalysed by 2-oxoglutarate/2-oxoacid ferredoxin oxidoreductase subunit alpha: oorA (CORN_0915); 2-oxoglutarate/2-oxoacid ferredoxin oxidoreductase subunit beta: oorB (CORN_0914); pyruvate-ferredoxin/flavodoxin oxidoreductase: por (CORN_0394).

Name of this pathway: Butanoate metabolism - Campylobacter ornithocola
KEGG pathway coj00650
Class: Metabolism > Carbohydrate metabolism
